# Methane metabolism - Corynebacterium hesseae
KEGG pathway ches00680
Organism: Corynebacterium hesseae (Prokaryotes > Bacteria > Actinomycetota > Corynebacterium)
Derived from the reference map by orthology, which does not show that the pathway is active here.
Only part of this genome's gene assignments is listed here.
Class: Metabolism > Energy metabolism

Serine biosynthesis, glycerate-3P => serine (module M00020, complete in this genome)
(1) 3-Phospho-D-glycerate => 3-Phosphonooxypyruvate. 3-Phospho-D-glycerate + NAD+ <=> 3-Phosphonooxypyruvate + NADH + H+ (R01513, EC 1.1.1.95). Catalysed by D-3-phosphoglycerate dehydrogenase / 2-oxoglutarate reductase: serA (R3O64_05855).
(2) 3-Phosphonooxypyruvate => O-Phospho-L-serine. O-Phospho-L-serine + 2-Oxoglutarate <=> 3-Phosphonooxypyruvate + L-Glutamate (R04173, EC 2.6.1.52). Catalysed by phosphoserine aminotransferase: serC (R3O64_03985).
(3) O-Phospho-L-serine => L-Serine. O-Phospho-L-serine + H2O <=> L-Serine + Orthophosphate (R00582, EC 3.1.3.3). Catalysed by phosphoserine phosphatase: serB (R3O64_10550).

Further reactions
Glycine => L-Serine. 5,10-Methylenetetrahydrofolate + Glycine + H2O <=> Tetrahydrofolate + L-Serine (R00945, EC 2.1.2.1). Catalysed by glycine hydroxymethyltransferase: glyA (R3O64_04785).
2-Phospho-D-glycerate <=> Phosphoenolpyruvate. 2-Phospho-D-glycerate <=> Phosphoenolpyruvate + H2O (R00658, EC 4.2.1.11). Catalysed by enolase 1/2/3: eno (R3O64_04710).
Phosphoenolpyruvate => Oxaloacetate. Orthophosphate + Oxaloacetate <=> H2O + Phosphoenolpyruvate + CO2 (R00345, EC 4.1.1.31). Catalysed by phosphoenolpyruvate carboxylase: ppc (R3O64_02510).
Acetyl phosphate <=> Acetyl-CoA. Acetyl-CoA + Orthophosphate <=> CoA + Acetyl phosphate (R00230, EC 2.3.1.8). Catalysed by phosphate acetyltransferase: pta (R3O64_11450).
Glycerone phosphate <=> D-Fructose 1,6-bisphosphate. D-Fructose 1,6-bisphosphate <=> Glycerone phosphate + D-Glyceraldehyde 3-phosphate (R01068, EC 4.1.2.13). Catalysed by fructose-bisphosphate aldolase, class II: fbaA (R3O64_11510).
D-Fructose 1,6-bisphosphate => D-Fructose 6-phosphate. D-Fructose 1,6-bisphosphate + H2O <=> D-Fructose 6-phosphate + Orthophosphate (R00762, EC 3.1.3.11). Catalysed by fructose-1,6-bisphosphatase II: glpX (R3O64_04835).
L-Serine => 5,10-Methylenetetrahydromethanopterin. L-Serine + 5,6,7,8-Tetrahydromethanopterin <=> 5,10-Methylenetetrahydromethanopterin + Glycine + H2O (R09099, EC 2.1.2.1). Catalysed by glycine hydroxymethyltransferase: glyA.
Formate => CO2. Formate + NAD+ <=> H+ + CO2 + NADH (R00519, EC 1.17.1.9). Catalysed by formate dehydrogenase major subunit: fdnG (R3O64_05025); formate dehydrogenase iron-sulfur subunit: R3O64_05030.

Modules complete in this genome
Serine biosynthesis, glycerate-3P => serine (M00020)
